Organism: Mus musculus (translated from human by orthology)

Regulation collected from pathway and interaction resources:
1. Foxp3 (Forkhead box protein P3) regulates transcription of [this gene product] [HTRIdb; PMID 20554955]
2. Trim28 (Transcription intermediary factor 1-beta) regulates transcription of [this gene product] [PAZAR; PMID 17542650]

Target: Catspere1
Identifier: A0A5F8MPP5